One subsystem of Lelliottia_amnigena_S4_bc4_testmultiplegenomes (TheMEMOLab/SalmonMicrobialGenomeAtlas_SMGA), a genome-scale metabolic model of Lelliottia amnigena: 48 reactions and 40 genes.

1. N-Acetyl-D-glucosamine(anhydrous)N-Acetylmuramyl-tripeptide amidase
   N-Acetyl-D-glucosamine(anhydrous)N-Acetylmuramyl-tripeptide + H2O -> L-alanine-D-glutamate-meso-2,6-diaminoheptanedioate + N-Acetyl-D-glucosamine(anhydrous)N-Acetylmuramic acid  (cytosol)
   Genes: (Lelliottia_amnigena_S4_bc4__testmultiplegenomes.RAST.CDS.3780 or Lelliottia_amnigena_S4_bc4__testmultiplegenomes.RAST.CDS.3119) or (Lelliottia_amnigena_S4_bc4__testmultiplegenomes.RAST.CDS.2787 or Lelliottia_amnigena_S4_bc4__testmultiplegenomes.RAST.CDS.1043 or Lelliottia_amnigena_S4_bc4__testmultiplegenomes.RAST.CDS.1419 or Lelliottia_amnigena_S4_bc4__testmultiplegenomes.RAST.CDS.3780)

2. L-alanyl-gamma-glutamate epimerase, EC 5.1.1.20
   L-alanine-D-glutamate <-> L-alanine-L-glutamate  (cytosol)
   Genes: Lelliottia_amnigena_S4_bc4__testmultiplegenomes.RAST.CDS.164

3. apolipoprotein N-acyltransferase (phosphatidylethanolamine, periplasm)
   applipoprotein + phosphatidylethanolamine (dihexadecanoyl, n-C16:0) <-> 2-Acyl-sn-glycero-3-phosphoethanolamine (n-C16:0) + H+ + Lipoprotein  (cytosol)
   Genes: Lelliottia_amnigena_S4_bc4__testmultiplegenomes.RAST.CDS.3595

4. apolipoprotein N-acyltransferase (phosphatidylglycerol, periplasm)
   applipoprotein + Phosphatidylglycerol (dihexadecanoyl, n-C16:0) <-> 2-Acyl-sn-glycero-3-phosphoglycerol (n-C16:0) + H+ + Lipoprotein  (cytosol)
   Genes: Lelliottia_amnigena_S4_bc4__testmultiplegenomes.RAST.CDS.3595

5. anhydrous-N-Acetylmuramyl-tripeptide amidase
   1,6-anhydrous-N-Acetylmuramyl-tripeptide + H2O -> L-alanine-D-glutamate-meso-2,6-diaminoheptanedioate + 1,6-anhydrous-N-Acetylmuramate  (cytosol)
   Genes: (Lelliottia_amnigena_S4_bc4__testmultiplegenomes.RAST.CDS.3780 or Lelliottia_amnigena_S4_bc4__testmultiplegenomes.RAST.CDS.3119) or (Lelliottia_amnigena_S4_bc4__testmultiplegenomes.RAST.CDS.2787 or Lelliottia_amnigena_S4_bc4__testmultiplegenomes.RAST.CDS.1419 or Lelliottia_amnigena_S4_bc4__testmultiplegenomes.RAST.CDS.1043 or Lelliottia_amnigena_S4_bc4__testmultiplegenomes.RAST.CDS.3780)

6. 1,6-anhydrous-N-Acetylmuramate kinase
   1,6-anhydrous-N-Acetylmuramate + ATP + H2O -> N-acetylmuramate 6-phosphate + ADP + H+  (cytosol)
   Genes: Lelliottia_amnigena_S4_bc4__testmultiplegenomes.RAST.CDS.4260

7. N-acetylmuramate 6-phosphate hydrolase, EC 4.2.1.126
   N-acetylmuramate 6-phosphate + H2O -> N-acetyl-D-glucosamine 6-phosphate(2-) + D-lactate  (cytosol)
   Genes: Lelliottia_amnigena_S4_bc4__testmultiplegenomes.RAST.CDS.1137

8. anhydrous-N-Acetylmuramyl-tetrapeptide amidase
   1,6-anhydrous-N-Acetylmuramyl-tetrapeptide + H2O -> L-alanine-D-glutamate-meso-2,6-diaminoheptanedioate-D-alanine + 1,6-anhydrous-N-Acetylmuramate  (cytosol)
   Genes: (Lelliottia_amnigena_S4_bc4__testmultiplegenomes.RAST.CDS.3119 or Lelliottia_amnigena_S4_bc4__testmultiplegenomes.RAST.CDS.3780) or (Lelliottia_amnigena_S4_bc4__testmultiplegenomes.RAST.CDS.2787 or Lelliottia_amnigena_S4_bc4__testmultiplegenomes.RAST.CDS.3780 or Lelliottia_amnigena_S4_bc4__testmultiplegenomes.RAST.CDS.1419 or Lelliottia_amnigena_S4_bc4__testmultiplegenomes.RAST.CDS.1043)

9. UDP-N-acetylmuramate:L-alanyl-gamma-D-glutamyl-meso-diaminopimelate-D-alanine ligase
   L-alanine-D-glutamate-meso-2,6-diaminoheptanedioate-D-alanine + ATP + UDP-N-acetylmuramate -> ADP + H+ + phosphate + UDP-N-acetylmuramoyl-L-alanyl-D-gamma-glutamyl-meso-2,6-diaminopimelate-D-alanine  (cytosol)
   Genes: Lelliottia_amnigena_S4_bc4__testmultiplegenomes.RAST.CDS.2857

10. UDP-N-acetylmuramoyl-L-alanyl-D-gamma-glutamyl-meso-2,6-diaminopimelate-D-alanine L,D-carboxypeptidase
   H2O + UDP-N-acetylmuramoyl-L-alanyl-D-gamma-glutamyl-meso-2,6-diaminopimelate-D-alanine -> D-alanine + UDP-N-acetylmuramoyl-L-alanyl-D-gamma-glutamyl-meso-2,6-diaminopimelate  (cytosol)
   Genes: Lelliottia_amnigena_S4_bc4__testmultiplegenomes.RAST.CDS.375

11. murein D,D-carboxypeptidase (murein5px4p) (periplasm)
   H2O + two disacharide linked murein units, pentapeptide crosslinked tetrapeptide (A2pm->D-ala) (middle of chain) <-> D-alanine + two disacharide linked murein units, tetrapeptide corsslinked tetrapeptide (A2pm->D-ala) (middle of chain)  (cytosol)
   Genes: Lelliottia_amnigena_S4_bc4__testmultiplegenomes.RAST.CDS.1791 or Lelliottia_amnigena_S4_bc4__testmultiplegenomes.RAST.CDS.3577 or Lelliottia_amnigena_S4_bc4__testmultiplegenomes.RAST.CDS.704 or Lelliottia_amnigena_S4_bc4__testmultiplegenomes.RAST.CDS.3749 or Lelliottia_amnigena_S4_bc4__testmultiplegenomes.RAST.CDS.705

12. murein D,D-carboxypeptidase (murein5p4p) (periplasm)
   H2O + two linked disacharide pentapeptide and tetrapeptide murein units (uncrosslinked, middle of chain) <-> D-alanine + two linked disacharide tetrapeptide murein units (uncrosslinked, middle of chain)  (cytosol)
   Genes: Lelliottia_amnigena_S4_bc4__testmultiplegenomes.RAST.CDS.705 or Lelliottia_amnigena_S4_bc4__testmultiplegenomes.RAST.CDS.3749 or Lelliottia_amnigena_S4_bc4__testmultiplegenomes.RAST.CDS.704 or Lelliottia_amnigena_S4_bc4__testmultiplegenomes.RAST.CDS.3577 or Lelliottia_amnigena_S4_bc4__testmultiplegenomes.RAST.CDS.1791

13. UDP-N-acetylmuramoyl-L-alanyl-D-glutamyl-meso-2,6-diaminopimeloyl-D-alanyl-D-alanine synthetase, EC 6.3.2.10
   D-Alanyl-D-alanine + ATP + UDP-N-acetylmuramoyl-L-alanyl-D-gamma-glutamyl-meso-2,6-diaminopimelate -> ADP + H+ + phosphate + UDP-N-acetylmuramoyl-L-alanyl-D-glutamyl-meso-2,6-diaminopimeloyl-D-alanyl-D-alanine  (cytosol)
   Genes: Lelliottia_amnigena_S4_bc4__testmultiplegenomes.RAST.CDS.3094

14. phospho-N-acetylmuramoyl-pentapeptide-transferase (meso-2,6-diaminopimelate), EC 2.7.8.13
   Undecaprenyl phosphate + UDP-N-acetylmuramoyl-L-alanyl-D-glutamyl-meso-2,6-diaminopimeloyl-D-alanyl-D-alanine -> Undecaprenyl-diphospho-N-acetylmuramoyl-L-alanyl-D-glutamyl-meso-2,6-diaminopimeloyl-D-alanyl-D-alanine + UMP  (cytosol)
   Genes: Lelliottia_amnigena_S4_bc4__testmultiplegenomes.RAST.CDS.3095

15. UDP-N-acetylglucosamine-N-acetylmuramyl-(pentapeptide)pyrophosphoryl-undecaprenol N-acetylglucosamine transferase, EC 2.4.1.227
   UDP-N-acetyl-alpha-D-glucosamine(2-) + Undecaprenyl-diphospho-N-acetylmuramoyl-L-alanyl-D-glutamyl-meso-2,6-diaminopimeloyl-D-alanyl-D-alanine -> H+ + Undecaprenyl-diphospho-N-acetylmuramoyl-(N-acetylglucosamine)-L-ala-D-glu-meso-2,6-diaminopimeloyl-D-ala-D-ala + UDP  (cytosol)
   Genes: Lelliottia_amnigena_S4_bc4__testmultiplegenomes.RAST.CDS.3098

16. glutamine synthetase (uaagmda), EC 6.3.1.2
   ATP + Ammonium + Undecaprenyl-diphospho-N-acetylmuramoyl-(N-acetylglucosamine)-L-ala-D-glu-meso-2,6-diaminopimeloyl-D-ala-D-ala -> ADP + H+ + phosphate + Undecaprenyl-diphospho-N-acetylmuramoyl-(N-acetylglucosamine)-L-alanyl-D-glutaminyl-meso-2,6-diaminopimeloyl-D-alanyl-D-alanine  (cytosol)
   Genes: Lelliottia_amnigena_S4_bc4__testmultiplegenomes.RAST.CDS.2331

17. Peptidoglycan subunit synthesis
   Peptidoglycan polymer (n-1 subunits) + H+ + Undecaprenyl-diphospho-N-acetylmuramoyl-(N-acetylglucosamine)-L-ala-D-glu-meso-2,6-diaminopimeloyl-D-ala-D-ala -> Peptidoglycan polymer (n subunits) + CO2 + Undecaprenyl diphosphate  (cytosol)
   Genes: Lelliottia_amnigena_S4_bc4__testmultiplegenomes.RAST.CDS.2001 or Lelliottia_amnigena_S4_bc4__testmultiplegenomes.RAST.CDS.3157

18. undecaprenyl-diphosphatase
   H2O + Undecaprenyl diphosphate -> H+ + phosphate + Undecaprenyl phosphate  (cytosol)
   Genes: Lelliottia_amnigena_S4_bc4__testmultiplegenomes.RAST.CDS.1661

19. UDP-N-acetylglucosamine:undecaprenylphosphate N-acetylglucosamine -1-phosphate transferase
   UDP-N-acetyl-alpha-D-glucosamine(2-) + Undecaprenyl phosphate -> UMP + Undecaprenyl diphospho N-acetyl-glucosamine  (cytosol)
   Genes: Lelliottia_amnigena_S4_bc4__testmultiplegenomes.RAST.CDS.2214 or Lelliottia_amnigena_S4_bc4__testmultiplegenomes.RAST.CDS.2215

20. UDP-N-acetyl-D-mannosaminuronic acid transferase, EC 2.4.1.180
   UDP-N-acetyl-D-mannosaminouronate + Undecaprenyl diphospho N-acetyl-glucosamine -> H+ + UDP + Undecaprenyl-diphospho-N-acetylglucosamine-N-acetylmannosaminuronate  (cytosol)
   Genes: Lelliottia_amnigena_S4_bc4__testmultiplegenomes.RAST.CDS.2205

21. dTDP-N-4-acetamido-4,6-dideoxy-D-galactose transferase, EC 2.4.1.325
   dTDP-4-acetamido-4,6-dideoxy-D-galactose + Undecaprenyl-diphospho-N-acetylglucosamine-N-acetylmannosaminuronate -> dTDP + H+ + Undecaprenyl-diphospho N-acetylglucosamine-N-acetylmannosaminuronate-N-acetamido-4,6-dideoxy-D-galactose  (cytosol)
   Genes: Lelliottia_amnigena_S4_bc4__testmultiplegenomes.RAST.CDS.2207

22. phospho-N-acetylmuramoyl-pentapeptide-transferase (gamma-glutamate), EC 2.7.8.13
   UDP-N-acetylmuramoyl-L-alanyl-gamma-D-glutamyl-L-lysyl-D-alanyl-D-alanine + Undecaprenyl phosphate -> Undecaprenyl-diphospho-N-acetylmuramoyl-L-alanyl-gamma-D-glutamyl-L-lysyl-D-alanyl-D-alanine + UMP  (cytosol)
   Genes: Lelliottia_amnigena_S4_bc4__testmultiplegenomes.RAST.CDS.3095

23. UDP-N-acetylglucosamine-N-acetylmuramyl-(pentapeptide)pyrophosphoryl-undecaprenol N-acetylglucosamine transferase, EC 2.4.1.227
   Undecaprenyl-diphospho-N-acetylmuramoyl-L-alanyl-gamma-D-glutamyl-L-lysyl-D-alanyl-D-alanine + UDP-N-acetyl-alpha-D-glucosamine(2-) -> H+ + Undecaprenyl-diphospho-N-acetylmuramoyl-(N-acetylglucosamine)-L-alanyl-gamma-D-glutamyl-L-lysyl-D-alanyl-D-alanine + UDP  (cytosol)
   Genes: Lelliottia_amnigena_S4_bc4__testmultiplegenomes.RAST.CDS.3098

24. glutamine synthetase (uaaGgla), EC 6.3.1.2, 6.3.5.-
   ATP + Ammonium + Undecaprenyl-diphospho-N-acetylmuramoyl-(N-acetylglucosamine)-L-alanyl-gamma-D-glutamyl-L-lysyl-D-alanyl-D-alanine -> ADP + H+ + phosphate + Undecaprenyl-diphospho-N-acetylmuramoyl-(N-acetylglucosamine)-L-alanyl-D-isoglutaminyl-L-lysyl-D-alanyl-D-alanine  (cytosol)
   Genes: Lelliottia_amnigena_S4_bc4__testmultiplegenomes.RAST.CDS.2331

25. glucosamine-1-phosphate N-acetyltransferase, EC 2.3.1.157, 2.3.1.4
   Acetyl-CoA + D-Glucosamine 1-phosphate -> N-Acetyl-D-glucosamine 1-phosphate + CoA + H+  (cytosol)
   Genes: Lelliottia_amnigena_S4_bc4__testmultiplegenomes.RAST.CDS.2373 and Lelliottia_amnigena_S4_bc4__testmultiplegenomes.RAST.CDS.2373

26. glutamine synthetase (uaaAgld), EC 6.3.1.2
   ATP + Ammonium + Undecaprenyl-diphospho-N-acetylmuramoyl-(N-acetylglucosamine)-L-alanyl-D-glutamyl-L-lysyl-D-alanyl-D-alanine -> ADP + H+ + phosphate + Undecaprenyl-diphospho-N-acetylmuramoyl-(N-acetylglucosamine)-L-alanyl-D-glutaminyl-L-lysyl-D-alanyl-D-alanine  (cytosol)
   Genes: Lelliottia_amnigena_S4_bc4__testmultiplegenomes.RAST.CDS.2331

27. Hexadecanoyl(palmitoyl)-glycerol-3-phosphate O-acyltransferase
   Glycerol 3-phosphate + fa6coa,Iso-C16:0 CoA Isohexadecanoyl-CoA <-> 1-hexadecanoyl-sn-glycerol 3-phosphate + CoA  (cytosol)
   Genes: Lelliottia_amnigena_S4_bc4__testmultiplegenomes.RAST.CDS.2670

28. murein D,D-endopeptidase (murein4px4px4p) (periplasm)
   H2O + three disacharide linked murein units (tetrapeptide crosslinked tetrapeptide (A2pm->D-ala) & tetrapeptide corsslinked tetrapepti... <Preview truncated at 128 characters> <-> three disacharide linked murein units (tetrapeptide crosslinked tetrapeptide (A2pm->D-ala), one uncrosslinked tetrapaptide) (mid... <Preview truncated at 128 characters>  (cytosol)
   Genes: Lelliottia_amnigena_S4_bc4__testmultiplegenomes.RAST.CDS.705 or Lelliottia_amnigena_S4_bc4__testmultiplegenomes.RAST.CDS.3749 or Lelliottia_amnigena_S4_bc4__testmultiplegenomes.RAST.CDS.704 or Lelliottia_amnigena_S4_bc4__testmultiplegenomes.RAST.CDS.3577 or Lelliottia_amnigena_S4_bc4__testmultiplegenomes.RAST.CDS.1791

29. phosphoglucosamine mutase, EC 5.4.2.10
   D-Glucosamine 1-phosphate <-> D-Glucosamine 6-phosphate  (cytosol)
   Genes: Lelliottia_amnigena_S4_bc4__testmultiplegenomes.RAST.CDS.1785

30. Stearoyl-glycerol-3-phosphate O-acyltransferase
   Glycerol 3-phosphate + Stearoyl-CoA (n-C18:0CoA) -> 1-octadecanoyl-sn-glycerol 3-phosphate + CoA  (cytosol)
   Genes: Lelliottia_amnigena_S4_bc4__testmultiplegenomes.RAST.CDS.2670

31. Tetradecanoyl-CoA(myristoyl)-glycerol-3-phosphate O-acyltransferase
   Glycerol 3-phosphate + Tetradecanoyl-CoA (n-C14:0CoA) <-> 1-tetradecanoyl-sn-glycerol 3-phosphate + CoA  (cytosol)
   Genes: Lelliottia_amnigena_S4_bc4__testmultiplegenomes.RAST.CDS.2670

32. dTDP-4-amino-4,6-dideoxy-D-glucose transaminase, EC 2.6.1.59
   dTDP-4-dehydro-6-deoxy-alpha-D-glucose(2-) + L-glutamate -> 2-Oxoglutarate + dTDP-4-amino-4,6-dideoxy-D-galactose  (cytosol)
   Genes: Lelliottia_amnigena_S4_bc4__testmultiplegenomes.RAST.CDS.2209

33. dTDP-4-amino-4,6-dideoxy-D-glucose acetyltransferase, EC 2.3.1.210
   Acetyl-CoA + dTDP-4-amino-4,6-dideoxy-D-galactose -> CoA + dTDP-4-acetamido-4,6-dideoxy-D-galactose + H+  (cytosol)
   Genes: Lelliottia_amnigena_S4_bc4__testmultiplegenomes.RAST.CDS.2210

34. DTDP-4-Dehydrorhamnose 3, 5-Epimerase, EC 5.1.3.13
   dTDP-4-dehydro-6-deoxy-alpha-D-glucose(2-) -> dTDP-4-dehydro-6-deoxy-L-mannose(2-)  (cytosol)
   Genes: Lelliottia_amnigena_S4_bc4__testmultiplegenomes.RAST.CDS.729

35. dTDP-6-deoxy-L-mannose:NADP+ 4-oxidoreductase
   GDP-L-rhamnose + NADP+ <-> GDP-4-oxo-L-rhamnose + H+ + NADPH  (cytosol)
   Genes: Lelliottia_amnigena_S4_bc4__testmultiplegenomes.RAST.CDS.731

36. myristoyl-lipoteichoic acid synthesis (n=24), linked, N-acetylglucosamine substituted
   Myristoyllipoteichoic acid (n=24), linked, unsubstituted + 24 UDP-N-acetyl-alpha-D-glucosamine(2-) <-> 24 H+ + Myristoyllipoteichoic acid (n=24), linked, N-acetyl-D-glucosamine + 24 UDP  (cytosol)
   Genes: Lelliottia_amnigena_S4_bc4__testmultiplegenomes.RAST.CDS.2214 or Lelliottia_amnigena_S4_bc4__testmultiplegenomes.RAST.CDS.2215

37. palmitoyl-lipoteichoic acid synthesis (n=24), linked, N-acetylglucosamine substituted
   Palmitoyllipoteichoic acid (n=24), linked, unsubstituted + 24 UDP-N-acetyl-alpha-D-glucosamine(2-) <-> 24 H+ + Palmitoyllipoteichoic acid (n=24), linked, N-acetyl-D-glucosamine + 24 UDP  (cytosol)
   Genes: Lelliottia_amnigena_S4_bc4__testmultiplegenomes.RAST.CDS.2214 or Lelliottia_amnigena_S4_bc4__testmultiplegenomes.RAST.CDS.2215

38. stearoyl-lipoteichoic acid synthesis (n=24), linked, N-acetylglucosamine substituted
   Stearoyllipoteichoic acid (n=24), linked, unsubstituted + 24 UDP-N-acetyl-alpha-D-glucosamine(2-) <-> 24 H+ + Stearoyllipoteichoic acid (n=24), linked, N-acetyl-D-glucosamine + 24 UDP  (cytosol)
   Genes: Lelliottia_amnigena_S4_bc4__testmultiplegenomes.RAST.CDS.2214 or Lelliottia_amnigena_S4_bc4__testmultiplegenomes.RAST.CDS.2215

39. anteisopentadecanoyl-lipoteichoic acid synthesis (n=24), linked, N-acetylglucosamine substituted
   Anteisopentadecanoyllipoteichoic acid (n=24), linked, unsubstituted + 24 UDP-N-acetyl-alpha-D-glucosamine(2-) <-> Anteisopentadecanoyllipoteichoic acid (n=24), linked, N-acetyl-D-glucosamine + 24 H+ + 24 UDP  (cytosol)
   Genes: Lelliottia_amnigena_S4_bc4__testmultiplegenomes.RAST.CDS.2215 or Lelliottia_amnigena_S4_bc4__testmultiplegenomes.RAST.CDS.2214

40. isotetradecanoyl-lipoteichoic acid synthesis (n=24), linked, N-acetylglucosamine substituted
   Isotetradecanoyllipoteichoic acid (n=24), linked, unsubstituted + 24 UDP-N-acetyl-alpha-D-glucosamine(2-) <-> 24 H+ + Isotetradecanoyllipoteichoic acid (n=24), linked, N-acetyl-D-glucosamine + 24 UDP  (cytosol)
   Genes: Lelliottia_amnigena_S4_bc4__testmultiplegenomes.RAST.CDS.2214 or Lelliottia_amnigena_S4_bc4__testmultiplegenomes.RAST.CDS.2215

41. isopentadecanoyl-lipoteichoic acid synthesis (n=24), linked, N-acetylglucosamine substituted
   Isopentadecanoyllipoteichoic acid (n=24), linked, unsubstituted + 24 UDP-N-acetyl-alpha-D-glucosamine(2-) <-> 24 H+ + Isopentadecanoyllipoteichoic acid (n=24), linked, N-acetyl-D-glucosamine + 24 UDP  (cytosol)
   Genes: Lelliottia_amnigena_S4_bc4__testmultiplegenomes.RAST.CDS.2215 or Lelliottia_amnigena_S4_bc4__testmultiplegenomes.RAST.CDS.2214

42. isohexadecanoyl-lipoteichoic acid synthesis (n=24), linked, N-acetylglucosamine substituted
   Isohexadecanoyllipoteichoic acid (n=24), linked, unsubstituted + 24 UDP-N-acetyl-alpha-D-glucosamine(2-) <-> 24 H+ + Isohexadecanoyllipoteichoic acid (n=24), linked, N-acetyl-D-glucosamine + 24 UDP  (cytosol)
   Genes: Lelliottia_amnigena_S4_bc4__testmultiplegenomes.RAST.CDS.2215 or Lelliottia_amnigena_S4_bc4__testmultiplegenomes.RAST.CDS.2214

43. UDP-N-acetylmuramoyl-L-alanyl-D-glutamyl-L-lysine:alanyl-D-alanine
   D-Alanyl-D-alanine + ATP + UDP-N-acetylmuramoyl-L-alanyl-gamma-D-glutamyl-L-lysine <-> ADP + H+ + phosphate + UDP-N-acetylmuramoyl-L-alanyl-gamma-D-glutamyl-L-lysyl-D-alanyl-D-alanine  (cytosol)
   Genes: Lelliottia_amnigena_S4_bc4__testmultiplegenomes.RAST.CDS.3094

44. UDP-N-acetylenolpyruvoylglucosamine reductase, EC 1.3.1.98
   H+ + NADPH + UDP-N-acetyl-3-O-(1-carboxyvinyl)-D-glucosamine -> NADP+ + UDP-N-acetylmuramate  (cytosol)
   Genes: Lelliottia_amnigena_S4_bc4__testmultiplegenomes.RAST.CDS.2153 or Lelliottia_amnigena_S4_bc4__testmultiplegenomes.RAST.CDS.2154

45. UDP-N-acetylmuramoyl-L-alanine synthetase, EC 6.3.2.8
   L-alanine + ATP + UDP-N-acetylmuramate -> ADP + H+ + phosphate + UDP-N-acetylmuramoyl-L-alanine  (cytosol)
   Genes: Lelliottia_amnigena_S4_bc4__testmultiplegenomes.RAST.CDS.3099

46. UDP-N-acetylmuramoyl-L-alanyl-D-glutamate synthetase, EC 6.3.2.9
   ATP + D-Glutamate + UDP-N-acetylmuramoyl-L-alanine -> ADP + H+ + phosphate + UDP-N-acetylmuramoyl-L-alanyl-D-glutamate  (cytosol)
   Genes: Lelliottia_amnigena_S4_bc4__testmultiplegenomes.RAST.CDS.3096

47. UDP-N-acetylmuramoyl-L-alanyl-D-glutamyl-meso-2,6-diaminopimelate synthetase, EC 6.3.2.13
   meso-2,6-Diaminoheptanedioate + ATP + UDP-N-acetylmuramoyl-L-alanyl-D-glutamate -> ADP + H+ + phosphate + UDP-N-acetylmuramoyl-L-alanyl-D-gamma-glutamyl-meso-2,6-diaminopimelate  (cytosol)
   Genes: Lelliottia_amnigena_S4_bc4__testmultiplegenomes.RAST.CDS.3093

48. URFGTT, EC 2.1.1.163, 2.1.1.201
   2-Octaprenyl-6-methoxy-1,4-benzoquinone + S-Adenosyl-L-methionine -> 2-Octaprenyl-3-methyl-6-methoxy-1,4-benzoquinone + S-Adenosyl-L-homocysteine + H+  (cytosol)
   Genes: Lelliottia_amnigena_S4_bc4__testmultiplegenomes.RAST.CDS.2171

Genes: Lelliottia_amnigena_S4_bc4__testmultiplegenomes.RAST.CDS.2207, Lelliottia_amnigena_S4_bc4__testmultiplegenomes.RAST.CDS.2214, Lelliottia_amnigena_S4_bc4__testmultiplegenomes.RAST.CDS.2215, Lelliottia_amnigena_S4_bc4__testmultiplegenomes.RAST.CDS.1137, Lelliottia_amnigena_S4_bc4__testmultiplegenomes.RAST.CDS.2205, Lelliottia_amnigena_S4_bc4__testmultiplegenomes.RAST.CDS.3780, Lelliottia_amnigena_S4_bc4__testmultiplegenomes.RAST.CDS.3119, Lelliottia_amnigena_S4_bc4__testmultiplegenomes.RAST.CDS.2787, Lelliottia_amnigena_S4_bc4__testmultiplegenomes.RAST.CDS.1043, Lelliottia_amnigena_S4_bc4__testmultiplegenomes.RAST.CDS.1419, Lelliottia_amnigena_S4_bc4__testmultiplegenomes.RAST.CDS.164, Lelliottia_amnigena_S4_bc4__testmultiplegenomes.RAST.CDS.3595, Lelliottia_amnigena_S4_bc4__testmultiplegenomes.RAST.CDS.4260, Lelliottia_amnigena_S4_bc4__testmultiplegenomes.RAST.CDS.2373, Lelliottia_amnigena_S4_bc4__testmultiplegenomes.RAST.CDS.2331, Lelliottia_amnigena_S4_bc4__testmultiplegenomes.RAST.CDS.2670, Lelliottia_amnigena_S4_bc4__testmultiplegenomes.RAST.CDS.1791, Lelliottia_amnigena_S4_bc4__testmultiplegenomes.RAST.CDS.3577, Lelliottia_amnigena_S4_bc4__testmultiplegenomes.RAST.CDS.704, Lelliottia_amnigena_S4_bc4__testmultiplegenomes.RAST.CDS.3749, Lelliottia_amnigena_S4_bc4__testmultiplegenomes.RAST.CDS.705, Lelliottia_amnigena_S4_bc4__testmultiplegenomes.RAST.CDS.3095, Lelliottia_amnigena_S4_bc4__testmultiplegenomes.RAST.CDS.2001, Lelliottia_amnigena_S4_bc4__testmultiplegenomes.RAST.CDS.3157, Lelliottia_amnigena_S4_bc4__testmultiplegenomes.RAST.CDS.1785, Lelliottia_amnigena_S4_bc4__testmultiplegenomes.RAST.CDS.2210, Lelliottia_amnigena_S4_bc4__testmultiplegenomes.RAST.CDS.2209, Lelliottia_amnigena_S4_bc4__testmultiplegenomes.RAST.CDS.729, Lelliottia_amnigena_S4_bc4__testmultiplegenomes.RAST.CDS.731, Lelliottia_amnigena_S4_bc4__testmultiplegenomes.RAST.CDS.3093, Lelliottia_amnigena_S4_bc4__testmultiplegenomes.RAST.CDS.3094, Lelliottia_amnigena_S4_bc4__testmultiplegenomes.RAST.CDS.3098, Lelliottia_amnigena_S4_bc4__testmultiplegenomes.RAST.CDS.3096, Lelliottia_amnigena_S4_bc4__testmultiplegenomes.RAST.CDS.3099, Lelliottia_amnigena_S4_bc4__testmultiplegenomes.RAST.CDS.2153, Lelliottia_amnigena_S4_bc4__testmultiplegenomes.RAST.CDS.2154, Lelliottia_amnigena_S4_bc4__testmultiplegenomes.RAST.CDS.1661, Lelliottia_amnigena_S4_bc4__testmultiplegenomes.RAST.CDS.375, Lelliottia_amnigena_S4_bc4__testmultiplegenomes.RAST.CDS.2857, Lelliottia_amnigena_S4_bc4__testmultiplegenomes.RAST.CDS.2171

Subsystem: Cell wall biosynthesis